# RNA processing > pre-RNA splicing > U2-type-intron-specific major spliceosome > U2 small nuclear ribonucleoprotein particle (snRNP) > pre-mRNA splicing factor (SFPS/DRT111)

Organism: Physcomitrium patens
Source: MapMan bin assignment (MapMan store resource 542)

Genes assigned to this bin (1):
- pp3c2_18610v3.1

Identifier: 16.1.1.2.7
Parent bin: RNA processing > pre-RNA splicing > U2-type-intron-specific major spliceosome > U2 small nuclear ribonucleoprotein particle (snRNP)
